Organism: Tarenaya hassleriana
Source: MapMan bin assignment (PLAZA 5.0)

Genes assigned to this bin (3):
- THA.LOC104824422
- THA.LOC104816817
- THA.LOC104803283

MapMan bin: Protein biosynthesis > ribosome biogenesis > rRNA biosynthesis > post-transcriptional rRNA modification > pseudouridylation > H/ACA small nucleolar ribonucleoprotein (snoRNP) rRNA pseudouridylation complex > pseudouridine synthase component Nap57/CBF5
Identifier: 17.1.1.2.2.1.1
Parent bin: Protein biosynthesis > ribosome biogenesis > rRNA biosynthesis > post-transcriptional rRNA modification > pseudouridylation > H/ACA small nucleolar ribonucleoprotein (snoRNP) rRNA pseudouridylation complex
